Organism: Ignatzschineria indica. Proteins placed by automatic annotation (unreviewed entries).

Sub-pathway: XMP from IMP
Step 1 of 1: IMP dehydrogenase (EC 1.1.1.205). Genes: guaB (DC082_00890, A0A2U2ALX0)
  IMP + NAD(+) + H2O = XMP + NADH + H(+) [RHEA:11708]

Pathway: XMP biosynthesis via de novo pathway (purine metabolism) in Ignatzschineria indica.
